UDP-alpha-D-glucuronate biosynthesis in Phycisphaera mikurensis NBRC 102666

Class: Nucleotide-sugar biosynthesis. Proteins placed by automatic annotation (unreviewed entries).

Sub-pathway: UDP-alpha-D-glucuronate from UDP-alpha-D-glucose
Step 1 of 1: UDP-glucose 6-dehydrogenase (EC 1.1.1.22). Genes: ugd (PSMK_01450, I0IAL6)
  UDP-alpha-D-glucose + 2 NAD(+) + H2O = UDP-alpha-D-glucuronate + 2 NADH + 3 H(+) [RHEA:23596]
